Cysteine and methionine metabolism - Nocardioides aquaticus
KEGG pathway naqu00270
Organism: Nocardioides aquaticus (Prokaryotes > Bacteria > Actinomycetota > Nocardioides)
Genes are placed on KEGG's reference pathway by orthology. The organism may not use every step.
Class: Metabolism > Amino acid metabolism

## Methionine biosynthesis, aspartate => homoserine => methionine (module M00017, complete in this genome)
(1) L-Aspartate => 4-Phospho-L-aspartate. ATP + L-Aspartate <=> ADP + 4-Phospho-L-aspartate (R00480, EC 2.7.2.4). Catalysed by aspartate kinase: ask (ENKNEFLB_00375).
(2) 4-Phospho-L-aspartate => L-Aspartate 4-semialdehyde. L-Aspartate 4-semialdehyde + Orthophosphate + NADP+ <=> 4-Phospho-L-aspartate + NADPH + H+ (R02291, EC 1.2.1.11). Catalysed by aspartate-semialdehyde dehydrogenase: asd (ENKNEFLB_00376).
(3) L-Aspartate 4-semialdehyde <=> L-Homoserine. L-Homoserine + NAD+ <=> L-Aspartate 4-semialdehyde + NADH + H+ (R01773, EC 1.1.1.3). Catalysed by homoserine dehydrogenase: hom_1 (ENKNEFLB_01837). Alternatively: L-Homoserine + NADP+ <=> L-Aspartate 4-semialdehyde + NADPH + H+ (R01775, EC 1.1.1.3). Catalysed by homoserine dehydrogenase: hom_1.
(4) L-Homoserine <=> O-Succinyl-L-homoserine. Succinyl-CoA + L-Homoserine <=> CoA + O-Succinyl-L-homoserine (R01777, EC 2.3.1.46). Catalysed by homoserine O-acetyltransferase/O-succinyltransferase: metXS (ENKNEFLB_03692).
(5) O-Succinyl-L-homoserine => L-Cystathionine. O-Succinyl-L-homoserine + L-Cysteine <=> L-Cystathionine + Succinate (R03260, EC 2.5.1.48). Catalysed by cystathionine gamma-synthase: metB_1 (ENKNEFLB_01350), metB_2 (ENKNEFLB_03763).
(6) From the product of step 3: L-Homoserine => O-Phospho-L-homoserine. Reaction R01771. No gene is listed for this step.
(7) O-Phospho-L-homoserine => L-Cystathionine. Reaction R13363. No gene is listed for this step.
(8) L-Cystathionine => L-Homocysteine. L-Cystathionine + H2O <=> L-Homocysteine + Ammonia + Pyruvate (R01286, EC 4.4.1.13). Catalysed by cysteine-S-conjugate beta-lyase: metC (ENKNEFLB_04371).
(9) L-Homocysteine => L-Methionine. 5-Methyltetrahydrofolate + L-Homocysteine <=> Tetrahydrofolate + L-Methionine (R00946, EC 2.1.1.13). Catalysed by 5-methyltetrahydrofolate--homocysteine methyltransferase: metH (ENKNEFLB_02418).

## Methionine degradation (module M00035, partly present)
(1) L-Methionine => S-Adenosyl-L-methionine. Orthophosphate + Diphosphate + S-Adenosyl-L-methionine <=> ATP + L-Methionine + H2O (R00177, EC 2.5.1.6). Catalysed by S-adenosylmethionine synthetase: metK (ENKNEFLB_02734).
(2) S-Adenosyl-L-methionine => S-Adenosyl-L-homocysteine. Reaction R04858. No gene is listed for this step.
(3) S-Adenosyl-L-homocysteine => L-Homocysteine. S-Adenosyl-L-homocysteine + H2O <=> Adenosine + L-Homocysteine (R00192, EC 3.13.2.1). Catalysed by adenosylhomocysteinase: ahcY (ENKNEFLB_03305).
(4) L-Serine + L-Homocysteine => L-Cystathionine. L-Serine + L-Homocysteine <=> L-Cystathionine + H2O (R01290, EC 4.2.1.22). Catalysed by cystathionine beta-synthase: cbs (ENKNEFLB_03779).

## Further reactions
- 5'-Methylthioadenosine => S-Methyl-5-thio-D-ribose 1-phosphate. 5'-Methylthioadenosine + Orthophosphate <=> Adenine + S-Methyl-5-thio-D-ribose 1-phosphate (R01402, EC 2.4.2.28). Catalysed by 5'-methylthioadenosine phosphorylase: mtnP (ENKNEFLB_02928); purine-nucleoside/S-methyl-5'-thioadenosine phosphorylase / adenosine deaminase: ENKNEFLB_03207.
- L-Homoserine => O-Acetyl-L-homoserine. Acetyl-CoA + L-Homoserine <=> CoA + O-Acetyl-L-homoserine (R01776, EC 2.3.1.31). Catalysed by homoserine O-acetyltransferase/O-succinyltransferase: metXS.
- O-Acetyl-L-homoserine => L-Homocysteine. O-Acetyl-L-homoserine + Thiosulfate + Thioredoxin + H+ <=> L-Homocysteine + Sulfite + Thioredoxin disulfide + Acetate (R02026). Catalysed by cystathionine gamma-synthase: metB_1, metB_2.
- O-Acetyl-L-homoserine => L-Cystathionine. O-Acetyl-L-homoserine + L-Cysteine <=> L-Cystathionine + Acetate (R03217, EC 2.5.1.48). Catalysed by cystathionine gamma-synthase: metB_1, metB_2.
- O-Succinyl-L-homoserine => 2-Oxobutanoate. O-Succinyl-L-homoserine + H2O <=> 2-Oxobutanoate + Succinate + Ammonia (R00999, EC 2.5.1.48). Catalysed by cystathionine gamma-synthase: metB_1, metB_2.
- 2-Oxobutanoate <=> (S)-2-Aminobutanoate. (S)-2-Aminobutanoate + 2-Oxoglutarate <=> 2-Oxobutanoate + L-Glutamate (R10991, EC 2.6.1.42). Catalysed by branched-chain amino acid aminotransferase: ilvE_1 (ENKNEFLB_01128), ilvE_2 (ENKNEFLB_01302), dat (ENKNEFLB_02843).
- (S)-2-Aminobutanoate => gamma-L-Glutamyl-L-2-aminobutyrate. ATP + L-Glutamate + (S)-2-Aminobutanoate <=> ADP + Orthophosphate + gamma-L-Glutamyl-L-2-aminobutyrate (R10993, EC 6.3.2.2). Catalysed by glutamate---cysteine ligase: egtA (ENKNEFLB_01974).
- O-Succinyl-L-homoserine => L-Homocysteine. O-Succinyl-L-homoserine + Hydrogen sulfide <=> L-Homocysteine + Succinate (R01288, EC 2.5.1.48). Catalysed by cystathionine gamma-synthase: metB_1, metB_2.
- L-Cysteine <=> Pyruvate. L-Cysteine + H2O <=> Hydrogen sulfide + Pyruvate + Ammonia (R00782, EC 4.4.1.13). Catalysed by cysteine-S-conjugate beta-lyase: metC.
- 3-Sulfino-L-alanine => 3-Sulfinylpyruvate. 3-Sulfino-L-alanine + 2-Oxoglutarate <=> 3-Sulfinylpyruvate + L-Glutamate (R02619, EC 2.6.1.1). Catalysed by aspartate aminotransferase: ENKNEFLB_04081.
- Mercaptopyruvate => Pyruvate. Mercaptopyruvate + Thioredoxin <=> Hydrogen sulfide + Pyruvate + Thioredoxin disulfide (R03105, EC 2.8.1.2). Catalysed by thiosulfate/3-mercaptopyruvate sulfurtransferase: sseB (ENKNEFLB_02600), cysA_2 (ENKNEFLB_00745).
- L-Cysteine <=> Mercaptopyruvate. L-Cysteine + 2-Oxoglutarate <=> Mercaptopyruvate + Glutamate (R00896, EC 2.6.1.1). Catalysed by aspartate aminotransferase: ENKNEFLB_04081.
- L-Cysteate <=> 3-Sulfopyruvate. L-Cysteate + 2-Oxoglutarate <=> 3-Sulfopyruvate + L-Glutamate (R02433, EC 2.6.1.1). Catalysed by aspartate aminotransferase: ENKNEFLB_04081.
- L-Cysteine <=> D-Cysteine (R00903, EC 5.1.1.10). Catalysed by amino-acid racemase: ygeA (ENKNEFLB_00886).
- L-Cystine => Thiocysteine. L-Cystine + H2O <=> Pyruvate + Ammonia + Thiocysteine (R02408, EC 4.4.1.13). Catalysed by cysteine-S-conjugate beta-lyase: metC.
- O-Phospho-L-serine <=> 3-Phosphonooxypyruvate. O-Phospho-L-serine + 2-Oxoglutarate <=> 3-Phosphonooxypyruvate + L-Glutamate (R04173, EC 2.6.1.52). Catalysed by phosphoserine aminotransferase: serC (ENKNEFLB_04046).
- 3-Phosphonooxypyruvate <=> 3-Phospho-D-glycerate. 3-Phospho-D-glycerate + NAD+ <=> 3-Phosphonooxypyruvate + NADH + H+ (R01513, EC 1.1.1.95). Catalysed by D-3-phosphoglycerate dehydrogenase / 2-oxoglutarate reductase: serA (ENKNEFLB_00994), yoaD (ENKNEFLB_00832).
- (2R)-3-Sulfolactate <=> 3-Sulfopyruvate. (2R)-3-Sulfolactate + NAD+ <=> 3-Sulfopyruvate + NADH + H+ (R07136, EC 1.1.1.37). Catalysed by malate dehydrogenase: mdh_1 (ENKNEFLB_01183).

## Modules complete in this genome
- Methionine biosynthesis, aspartate => homoserine => methionine (M00017)
